Gut microbiome atlas model msp_0957: Valine, leucine and isoleucine degradation
Organism: unclassified Ruminococcaceae (metagenomic species pangenome msp_0957)
4 reactions.
The model file names no subsystems; reactions are grouped by the subsystem or pathway that their identifiers have in BiGG, VMH, KEGG or MetaCyc, so a group may be only a fragment of its pathway.

1. L-Leucine:2-oxoglutarate aminotransferase (rxn00806), EC 2.6.1.42, 2.6.1.6, 2.6.1.67
   2-Oxoglutarate + L-Leucine <-> L-Glutamate + 4MOP  (cytosol)

2. L-Valine:2-oxoglutarate aminotransferase (rxn00903), EC 2.6.1.42, 2.6.1.6
   2-Oxoglutarate + L-Valine <-> L-Glutamate + 3-Methyl-2-oxobutanoate  (cytosol)

3. L-Isoleucine:2-oxoglutarate aminotransferase (rxn01575), EC 2.6.1.42
   2-Oxoglutarate + L-Isoleucine <-> L-Glutamate + 3MOP  (cytosol)

4. 3-Methylbutanoyl-CoA:(acceptor) 2,3-oxidoreductase (rxn02866), EC 1.3.99.3, 1.3.99.10
   FADH2 + Dimethylacryloyl-CoA -> FAD + Isovaleryl-CoA  (cytosol)